L-arginine biosynthesis in Mycetocola miduiensis

Class: Amino-acid biosynthesis. Proteins placed by automatic annotation (unreviewed entries).

Sub-pathway: N(2)-acetyl-L-ornithine from L-glutamate
Step 1 of 4: amino-acid N-acetyltransferase (EC 2.3.1.1); glutamate N-acetyltransferase (EC 2.3.1.35). Genes: argJ (SAMN05216219_1872, A0A1I5BGF6)
  L-glutamate + acetyl-CoA = N-acetyl-L-glutamate + CoA + H(+) [RHEA:24292]
  N(2)-acetyl-L-ornithine + L-glutamate = N-acetyl-L-glutamate + L-ornithine [RHEA:15349]
Step 2 of 4: acetylglutamate kinase (EC 2.7.2.8). Genes: argB (SAMN05216219_1871, A0A1I5BG78)
  N-acetyl-L-glutamate + ATP = N-acetyl-L-glutamyl 5-phosphate + ADP [RHEA:14629]
Step 3 of 4: N-acetyl-gamma-glutamyl-phosphate reductase (EC 1.2.1.38). Genes: argC (SAMN05216219_1873, A0A1I5BGJ6)
  N-acetyl-L-glutamate 5-semialdehyde + phosphate + NADP(+) = N-acetyl-L-glutamyl 5-phosphate + NADPH + H(+) [RHEA:21588]
Step 4 of 4: acetylornithine transaminase (EC 2.6.1.11). Genes: argD (SAMN05216219_1870, A0A1I5BG76)
  N(2)-acetyl-L-ornithine + 2-oxoglutarate = N-acetyl-L-glutamate 5-semialdehyde + L-glutamate [RHEA:18049]

Sub-pathway: carbamoyl phosphate from bicarbonate
Step 1 of 1: carbamoyl-phosphate synthase (glutamine-hydrolyzing) (EC 6.3.5.5). Genes: carA (SAMN05216219_2966, A0A1I5DMS3)
  hydrogencarbonate + L-glutamine + 2 ATP + H2O = carbamoyl phosphate + L-glutamate + 2 ADP + phosphate + 2 H(+) [RHEA:18633]
  L-glutamine + H2O = L-glutamate + NH4(+) [RHEA:15889]
Step 1 of 1: carbamoyl-phosphate synthase (glutamine-hydrolyzing) (EC 6.3.5.5); carbamoyl-phosphate synthase (ammonia) (EC 6.3.4.16). Genes: carB (SAMN05216219_2967, A0A1I5DLV4)
  hydrogencarbonate + L-glutamine + 2 ATP + H2O = carbamoyl phosphate + L-glutamate + 2 ADP + phosphate + 2 H(+) [RHEA:18633]
  hydrogencarbonate + NH4(+) + 2 ATP = carbamoyl phosphate + 2 ADP + phosphate + 2 H(+) [RHEA:18029]

Sub-pathway: L-arginine from L-ornithine and carbamoyl phosphate
Step 2 of 3: argininosuccinate synthase (EC 6.3.4.5). Genes: argG (SAMN05216219_1868, A0A1I5BG34)
  L-citrulline + L-aspartate + ATP = 2-(N(omega)-L-arginino)succinate + AMP + diphosphate + H(+) [RHEA:10932]
Step 3 of 3: argininosuccinate lyase (EC 4.3.2.1). Genes: argH (SAMN05216219_1867, A0A1I5BFZ9)
  2-(N(omega)-L-arginino)succinate = fumarate + L-arginine [RHEA:24020]
